Transport, extracellular in Coprococcus comes ERR1022427 (part 1 of 2)
Subsystem of AGORA2 Coprococcus comes ERR1022427, a genome-scale metabolic model of Coprococcus comes ERR1022427, version 2.01. It holds 135 reactions and 106 genes.

1. 4-aminobenzoic acid transport via proton symport (4ABZt2)
   4-Aminobenzoate [extracellular space] + H+ [extracellular space] -> 4-Aminobenzoate [cytosol] + H+ [cytosol]

2. trans-4-hydroxy-L-proline transport (4HPRO_LTt)
   trans-4-hydroxy-L-proline [extracellular space] + H+ [extracellular space] <-> trans-4-hydroxy-L-proline [cytosol] + H+ [cytosol]

3. N-Acetyl-D-glucosamine transport via PEP:Pyr PTS (ACGApts), EC 2.7.1.69
   N-acetyl-D-glucosamine [extracellular space] + Phosphoenolpyruvate [cytosol] -> N-acetyl-D-glucosamine 6-phosphate(2-) [cytosol] + Pyruvate [cytosol]
   Genes: unknown genes and (ERR1022427.contigs.RAST.CDS.64 or ERR1022427.contigs.RAST.CDS.138)

4. acetate transporter (ACtr)
   Acetate [extracellular space] <-> Acetate [cytosol]

5. adenine transport in via proton symport (ADEt2)
   Adenine [extracellular space] + H+ [extracellular space] -> Adenine [cytosol] + H+ [cytosol]

6. Adenosylcobalamin transport via ABC system (ADOCBLabc)
   Adenosylcobalamin [extracellular space] + ATP [cytosol] + H2O [cytosol] -> Adenosylcobalamin [cytosol] + ADP [cytosol] + H+ [cytosol] + phosphate [cytosol]
   Genes: ERR1022427.contigs.RAST.CDS.1822 and ERR1022427.contigs.RAST.CDS.1820 and ERR1022427.contigs.RAST.CDS.1821

7. L-alanyl-L-aspartate transport via ABC system (ALAASPabc)
   L-alanyl-L-aspartate [extracellular space] + ATP [cytosol] + H2O [cytosol] -> ADP [cytosol] + L-alanyl-L-aspartate [cytosol] + H+ [cytosol] + phosphate [cytosol]
   Genes: (ERR1022427.contigs.RAST.CDS.862 or ERR1022427.contigs.RAST.CDS.2228 or ERR1022427.contigs.RAST.CDS.730 or ERR1022427.contigs.RAST.CDS.2116 or ERR1022427.contigs.RAST.CDS.3205) or (ERR1022427.contigs.RAST.CDS.3207 or ERR1022427.contigs.RAST.CDS.860 or ERR1022427.contigs.RAST.CDS.2230 or ERR1022427.contigs.RAST.CDS.732) or (ERR1022427.contigs.RAST.CDS.2117 or ERR1022427.contigs.RAST.CDS.2229 or ERR1022427.contigs.RAST.CDS.731 or ERR1022427.contigs.RAST.CDS.3206 or ERR1022427.contigs.RAST.CDS.861) or (ERR1022427.contigs.RAST.CDS.2232 or ERR1022427.contigs.RAST.CDS.3204 or ERR1022427.contigs.RAST.CDS.2120 or ERR1022427.contigs.RAST.CDS.734 or ERR1022427.contigs.RAST.CDS.858)

8. L-alanyl-L-glutamine transport via ABC system (ALAGLNabc)
   L-alanyl-L-glutamine [extracellular space] + ATP [cytosol] + H2O [cytosol] -> ADP [cytosol] + L-alanyl-L-glutamine [cytosol] + H+ [cytosol] + phosphate [cytosol]
   Genes: (ERR1022427.contigs.RAST.CDS.3205 or ERR1022427.contigs.RAST.CDS.2116 or ERR1022427.contigs.RAST.CDS.730 or ERR1022427.contigs.RAST.CDS.2228 or ERR1022427.contigs.RAST.CDS.862) or (ERR1022427.contigs.RAST.CDS.2230 or ERR1022427.contigs.RAST.CDS.860 or ERR1022427.contigs.RAST.CDS.732 or ERR1022427.contigs.RAST.CDS.3207) or (ERR1022427.contigs.RAST.CDS.2117 or ERR1022427.contigs.RAST.CDS.2229 or ERR1022427.contigs.RAST.CDS.731 or ERR1022427.contigs.RAST.CDS.861 or ERR1022427.contigs.RAST.CDS.3206) or (ERR1022427.contigs.RAST.CDS.3204 or ERR1022427.contigs.RAST.CDS.2232 or ERR1022427.contigs.RAST.CDS.858 or ERR1022427.contigs.RAST.CDS.2120 or ERR1022427.contigs.RAST.CDS.734)

9. L-alanyl-L-glutamate transport via ABC system (ALAGLUabc)
   L-alanyl-L-glutamate [extracellular space] + ATP [cytosol] + H2O [cytosol] -> ADP [cytosol] + L-alanyl-L-glutamate [cytosol] + H+ [cytosol] + phosphate [cytosol]
   Genes: (ERR1022427.contigs.RAST.CDS.862 or ERR1022427.contigs.RAST.CDS.730 or ERR1022427.contigs.RAST.CDS.2228 or ERR1022427.contigs.RAST.CDS.3205 or ERR1022427.contigs.RAST.CDS.2116) or (ERR1022427.contigs.RAST.CDS.732 or ERR1022427.contigs.RAST.CDS.2230 or ERR1022427.contigs.RAST.CDS.860 or ERR1022427.contigs.RAST.CDS.3207) or (ERR1022427.contigs.RAST.CDS.2229 or ERR1022427.contigs.RAST.CDS.2117 or ERR1022427.contigs.RAST.CDS.731 or ERR1022427.contigs.RAST.CDS.3206 or ERR1022427.contigs.RAST.CDS.861) or (ERR1022427.contigs.RAST.CDS.858 or ERR1022427.contigs.RAST.CDS.2120 or ERR1022427.contigs.RAST.CDS.734 or ERR1022427.contigs.RAST.CDS.3204 or ERR1022427.contigs.RAST.CDS.2232)

10. L-alanylglycine transport via ABC system (ALAGLYabc)
   L-alanylglycine [extracellular space] + ATP [cytosol] + H2O [cytosol] -> ADP [cytosol] + L-alanylglycine [cytosol] + H+ [cytosol] + phosphate [cytosol]
   Genes: (ERR1022427.contigs.RAST.CDS.2228 or ERR1022427.contigs.RAST.CDS.730 or ERR1022427.contigs.RAST.CDS.3205 or ERR1022427.contigs.RAST.CDS.2116 or ERR1022427.contigs.RAST.CDS.862) or (ERR1022427.contigs.RAST.CDS.2230 or ERR1022427.contigs.RAST.CDS.860 or ERR1022427.contigs.RAST.CDS.732 or ERR1022427.contigs.RAST.CDS.3207) or (ERR1022427.contigs.RAST.CDS.3206 or ERR1022427.contigs.RAST.CDS.861 or ERR1022427.contigs.RAST.CDS.731 or ERR1022427.contigs.RAST.CDS.2117 or ERR1022427.contigs.RAST.CDS.2229) or (ERR1022427.contigs.RAST.CDS.734 or ERR1022427.contigs.RAST.CDS.2120 or ERR1022427.contigs.RAST.CDS.858 or ERR1022427.contigs.RAST.CDS.3204 or ERR1022427.contigs.RAST.CDS.2232)

11. L-alanyl-L-histidine transport via ABC system (ALAHISabc)
   L-alanyl-L-histidine [extracellular space] + ATP [cytosol] + H2O [cytosol] -> ADP [cytosol] + L-alanyl-L-histidine [cytosol] + H+ [cytosol] + phosphate [cytosol]
   Genes: (ERR1022427.contigs.RAST.CDS.730 or ERR1022427.contigs.RAST.CDS.2228 or ERR1022427.contigs.RAST.CDS.2116 or ERR1022427.contigs.RAST.CDS.3205 or ERR1022427.contigs.RAST.CDS.862) or (ERR1022427.contigs.RAST.CDS.3207 or ERR1022427.contigs.RAST.CDS.2230 or ERR1022427.contigs.RAST.CDS.860 or ERR1022427.contigs.RAST.CDS.732) or (ERR1022427.contigs.RAST.CDS.861 or ERR1022427.contigs.RAST.CDS.3206 or ERR1022427.contigs.RAST.CDS.731 or ERR1022427.contigs.RAST.CDS.2229 or ERR1022427.contigs.RAST.CDS.2117) or (ERR1022427.contigs.RAST.CDS.3204 or ERR1022427.contigs.RAST.CDS.2232 or ERR1022427.contigs.RAST.CDS.734 or ERR1022427.contigs.RAST.CDS.2120 or ERR1022427.contigs.RAST.CDS.858)

12. L-alanyl-L-leucine transport via ABC system (ALALEUabc)
   L-alanyl-L-leucine [extracellular space] + ATP [cytosol] + H2O [cytosol] -> ADP [cytosol] + L-alanyl-L-leucine [cytosol] + H+ [cytosol] + phosphate [cytosol]
   Genes: (ERR1022427.contigs.RAST.CDS.2228 or ERR1022427.contigs.RAST.CDS.730 or ERR1022427.contigs.RAST.CDS.3205 or ERR1022427.contigs.RAST.CDS.2116 or ERR1022427.contigs.RAST.CDS.862) or (ERR1022427.contigs.RAST.CDS.3207 or ERR1022427.contigs.RAST.CDS.732 or ERR1022427.contigs.RAST.CDS.2230 or ERR1022427.contigs.RAST.CDS.860) or (ERR1022427.contigs.RAST.CDS.731 or ERR1022427.contigs.RAST.CDS.861 or ERR1022427.contigs.RAST.CDS.3206 or ERR1022427.contigs.RAST.CDS.2117 or ERR1022427.contigs.RAST.CDS.2229) or (ERR1022427.contigs.RAST.CDS.734 or ERR1022427.contigs.RAST.CDS.2120 or ERR1022427.contigs.RAST.CDS.858 or ERR1022427.contigs.RAST.CDS.3204 or ERR1022427.contigs.RAST.CDS.2232)

13. L-alanyl-L-threonine transport via ABC system (ALATHRabc)
   L-alanyl-L-threonine [extracellular space] + ATP [cytosol] + H2O [cytosol] -> ADP [cytosol] + L-alanyl-L-threonine [cytosol] + H+ [cytosol] + phosphate [cytosol]
   Genes: (ERR1022427.contigs.RAST.CDS.862 or ERR1022427.contigs.RAST.CDS.3205 or ERR1022427.contigs.RAST.CDS.2116 or ERR1022427.contigs.RAST.CDS.730 or ERR1022427.contigs.RAST.CDS.2228) or (ERR1022427.contigs.RAST.CDS.3207 or ERR1022427.contigs.RAST.CDS.860 or ERR1022427.contigs.RAST.CDS.2230 or ERR1022427.contigs.RAST.CDS.732) or (ERR1022427.contigs.RAST.CDS.2117 or ERR1022427.contigs.RAST.CDS.2229 or ERR1022427.contigs.RAST.CDS.731 or ERR1022427.contigs.RAST.CDS.3206 or ERR1022427.contigs.RAST.CDS.861) or (ERR1022427.contigs.RAST.CDS.734 or ERR1022427.contigs.RAST.CDS.2120 or ERR1022427.contigs.RAST.CDS.858 or ERR1022427.contigs.RAST.CDS.2232 or ERR1022427.contigs.RAST.CDS.3204)

14. Alanine-Sodium symporter (ALAt4r)
   L-alanine [extracellular space] + Sodium [extracellular space] <-> L-alanine [cytosol] + Sodium [cytosol]
   Genes: ERR1022427.contigs.RAST.CDS.292 or ERR1022427.contigs.RAST.CDS.1698

15. arbutin transport via PEP:Pyr PTS (ARBTpts)
   Arbutin [extracellular space] + Phosphoenolpyruvate [cytosol] -> Arbutin 6-phosphate [cytosol] + Pyruvate [cytosol]
   Genes: unknown genes and (ERR1022427.contigs.RAST.CDS.64 or ERR1022427.contigs.RAST.CDS.138)

16. L-arabinose transport via ABC system (ARBabc), EC 3.6.3.17
   L-arabinose [extracellular space] + ATP [cytosol] + H2O [cytosol] -> ADP [cytosol] + L-arabinose [cytosol] + H+ [cytosol] + phosphate [cytosol]
   Genes: ((ERR1022427.contigs.RAST.CDS.1334 or ERR1022427.contigs.RAST.CDS.1699) and (ERR1022427.contigs.RAST.CDS.1336 or ERR1022427.contigs.RAST.CDS.1701) and (ERR1022427.contigs.RAST.CDS.1335 or ERR1022427.contigs.RAST.CDS.1700)) or ERR1022427.contigs.RAST.CDS.2127 or ERR1022427.contigs.RAST.CDS.1144 or ERR1022427.contigs.RAST.CDS.1143 or ERR1022427.contigs.RAST.CDS.1142

17. L-aspartate reversible transport via proton symport (ASPt2r)
   L-aspartate [extracellular space] + H+ [extracellular space] <-> L-aspartate [cytosol] + H+ [cytosol]

18. Biotin transport via ABC system (BTNabc)
   ATP [cytosol] + Biotin [extracellular space] + H2O [cytosol] -> ADP [cytosol] + Biotin [cytosol] + H+ [cytosol] + phosphate [cytosol]
   Genes: ERR1022427.contigs.RAST.CDS.705

19. butanesulfonate transport via ABC system (BUTSO3abc)
   ATP [cytosol] + butanesulfonate [extracellular space] + H2O [cytosol] -> ADP [cytosol] + butanesulfonate [cytosol] + H+ [cytosol] + phosphate [cytosol]
   Genes: ERR1022427.contigs.RAST.CDS.2599 and unknown genes

20. Butyrate Transport via Proton Symport, Reversible (BUTt2r)
   Butyrate [extracellular space] + H+ [extracellular space] <-> Butyrate [cytosol] + H+ [cytosol]

21. Calcium transport via proton antiport, irreversible (CAt4i)
   calcium(2+) [extracellular space] + H+ [cytosol] -> calcium(2+) [cytosol] + H+ [extracellular space]

22. Cob(1)alamin transport via ABC system (CBL1abc), EC 3.6.3.33
   ATP [cytosol] + Cob(I)alamin [extracellular space] + H2O [cytosol] -> ADP [cytosol] + Cob(I)alamin [cytosol] + H+ [cytosol] + phosphate [cytosol]
   Genes: ERR1022427.contigs.RAST.CDS.1821 and unknown gene and ERR1022427.contigs.RAST.CDS.1822 and ERR1022427.contigs.RAST.CDS.1820

23. Cob(II)alamin transport via ABC system (CBL2abc)
   ATP [cytosol] + Cob(II)alamin [extracellular space] + H2O [cytosol] -> ADP [cytosol] + Cob(II)alamin [cytosol] + H+ [cytosol] + phosphate [cytosol]
   Genes: ERR1022427.contigs.RAST.CDS.1821 and ERR1022427.contigs.RAST.CDS.1820 and ERR1022427.contigs.RAST.CDS.1822

24. cadmium transport out via ABC system (CD2abc1), EC 3.6.3.3, 3.6.3.46
   ATP [cytosol] + Cadmium [cytosol] + H2O [cytosol] -> ADP [cytosol] + Cadmium [extracellular space] + H+ [cytosol] + phosphate [cytosol]
   Genes: ERR1022427.contigs.RAST.CDS.3003 or ERR1022427.contigs.RAST.CDS.2988 or ERR1022427.contigs.RAST.CDS.1665 or ERR1022427.contigs.RAST.CDS.242

25. L-cysteinylglycine transport via ABC system (CGLYabc)
   ATP [cytosol] + L-cysteinylglycine [extracellular space] + H2O [cytosol] -> ADP [cytosol] + L-cysteinylglycine [cytosol] + H+ [cytosol] + phosphate [cytosol]
   Genes: (ERR1022427.contigs.RAST.CDS.862 or ERR1022427.contigs.RAST.CDS.730 or ERR1022427.contigs.RAST.CDS.2228 or ERR1022427.contigs.RAST.CDS.2116 or ERR1022427.contigs.RAST.CDS.3205) or (ERR1022427.contigs.RAST.CDS.3207 or ERR1022427.contigs.RAST.CDS.732 or ERR1022427.contigs.RAST.CDS.2230 or ERR1022427.contigs.RAST.CDS.860) or (ERR1022427.contigs.RAST.CDS.731 or ERR1022427.contigs.RAST.CDS.3206 or ERR1022427.contigs.RAST.CDS.861 or ERR1022427.contigs.RAST.CDS.2229 or ERR1022427.contigs.RAST.CDS.2117) or (ERR1022427.contigs.RAST.CDS.3204 or ERR1022427.contigs.RAST.CDS.2232 or ERR1022427.contigs.RAST.CDS.858 or ERR1022427.contigs.RAST.CDS.734 or ERR1022427.contigs.RAST.CDS.2120)

26. CO2 Transporter via Diffusion (CO2t)
   CO2 [extracellular space] <-> CO2 [cytosol]

27. cobalt transport in/out via permease (no H+) (COBALTt5)
   Co2+ [cytosol] <-> Co2+ [extracellular space]

28. chromate transport out via proton antiport (CRO4t3)
   chromate [cytosol] + H+ [extracellular space] <-> chromate [extracellular space] + H+ [cytosol]
   Genes: ERR1022427.contigs.RAST.CDS.2533 or ERR1022427.contigs.RAST.CDS.3290

29. cytosine transport in via proton symport (CSNt2)
   cytosine [extracellular space] + H+ [extracellular space] -> cytosine [cytosol] + H+ [cytosol]
   Genes: ERR1022427.contigs.RAST.CDS.757 and unknown gene

30. L-cysteine transport via ABC system (CYSabc), EC 3.6.3.21
   ATP [cytosol] + L-cysteine [extracellular space] + H2O [cytosol] -> ADP [cytosol] + L-cysteine [cytosol] + H+ [cytosol] + phosphate [cytosol]
   Genes: ERR1022427.contigs.RAST.CDS.383

31. M-diaminopimelic acid ABC transport (DAPabc)
   meso-2,6-Diaminoheptanedioate [extracellular space] + ATP [cytosol] + H2O [cytosol] -> meso-2,6-Diaminoheptanedioate [cytosol] + ADP [cytosol] + H+ [cytosol] + phosphate [cytosol]

32. 2-dehydro-3-deoxy-D-gluconate transport via proton symport, reversible (DDGLCNt2r)
   2-Dehydro-3-deoxy-D-gluconate [extracellular space] + H+ [extracellular space] <-> 2-Dehydro-3-deoxy-D-gluconate [cytosol] + H+ [cytosol]
   Genes: ERR1022427.contigs.RAST.CDS.342 or ERR1022427.contigs.RAST.CDS.779

33. Dextrin uptake via ABC transporter (DEXTRINabc)
   ATP [cytosol] + Dextrin [extracellular space] + H2O [cytosol] -> ADP [cytosol] + Dextrin [cytosol] + H+ [cytosol] + phosphate [cytosol]

34. Deoxyribose transport via ABC system (DRIBabc)
   ATP [cytosol] + 2-deoxy-D-ribose [extracellular space] + H2O [cytosol] -> ADP [cytosol] + 2-deoxy-D-ribose [cytosol] + H+ [cytosol] + phosphate [cytosol]
   Genes: unknown gene and ERR1022427.contigs.RAST.CDS.2696 and ERR1022427.contigs.RAST.CDS.2044 and unknown gene

35. D-Lactate Transport via Proton Symport (D_LACt2)
   H+ [extracellular space] + D-lactate [extracellular space] <-> H+ [cytosol] + D-lactate [cytosol]

36. ethanesulfonate transport via ABC system (ETHSO3abc)
   ATP [cytosol] + ethanesulfonate [extracellular space] + H2O [cytosol] -> ADP [cytosol] + ethanesulfonate [cytosol] + H+ [cytosol] + phosphate [cytosol]
   Genes: ERR1022427.contigs.RAST.CDS.2599 and unknown genes

37. iron (II) transport via ABC system (FE2abc)
   ATP [cytosol] + Fe2+ [extracellular space] + H2O [cytosol] -> ADP [cytosol] + Fe2+ [cytosol] + H+ [cytosol] + phosphate [cytosol]
   Genes: ERR1022427.contigs.RAST.CDS.1040 or ERR1022427.contigs.RAST.CDS.2994

38. iron (III) transport via ABC system (FE3abc), EC 3.6.3.30
   ATP [cytosol] + Fe3+ [extracellular space] + H2O [cytosol] -> ADP [cytosol] + Fe3+ [cytosol] + H+ [cytosol] + phosphate [cytosol]

39. Folate Transport via Proton Symport (FOLt)
   Folate [extracellular space] + H+ [extracellular space] <-> Folate [cytosol] + H+ [cytosol]

40. formate transport via diffusion (FORt)
   Formate [extracellular space] <-> Formate [cytosol]

41. D-fructose transport via PEP:Pyr PTS (FRUpts)
   D-Fructose [extracellular space] + Phosphoenolpyruvate [cytosol] -> D-Fructose 1-phosphate [cytosol] + Pyruvate [cytosol]
   Genes: ERR1022427.contigs.RAST.CDS.203 and unknown gene and ERR1022427.contigs.RAST.CDS.203 and (ERR1022427.contigs.RAST.CDS.138 or ERR1022427.contigs.RAST.CDS.64) and ERR1022427.contigs.RAST.CDS.203

42. Transport of D-Fructose via Uniport (FRUt1r)
   D-Fructose [extracellular space] <-> D-Fructose [cytosol]

43. Galactitol transport via PEP:Pyr PTS (GALTpts)
   galactitol [extracellular space] + Phosphoenolpyruvate [cytosol] -> Galactitol 1-phosphate [cytosol] + Pyruvate [cytosol]
   Genes: unknown genes and (ERR1022427.contigs.RAST.CDS.138 or ERR1022427.contigs.RAST.CDS.64) and unknown genes

44. D-galactose transport via ABC system (GALabc), EC 3.6.3.17
   ATP [cytosol] + D-Galactose [extracellular space] + H2O [cytosol] -> ADP [cytosol] + D-Galactose [cytosol] + H+ [cytosol] + phosphate [cytosol]
   Genes: ERR1022427.contigs.RAST.CDS.614 and ERR1022427.contigs.RAST.CDS.616 and ERR1022427.contigs.RAST.CDS.615

45. D-glucosamine transport via PEP:Pyr PTS (GAMpts)
   D-Glucosamine [extracellular space] + Phosphoenolpyruvate [cytosol] -> D-Glucosamine 6-phosphate [cytosol] + Pyruvate [cytosol]
   Genes: (ERR1022427.contigs.RAST.CDS.64 or ERR1022427.contigs.RAST.CDS.138) and unknown gene

46. Glycoaldehydye reversible transport (GCALDt)
   glycolaldehyde [extracellular space] <-> glycolaldehyde [cytosol]

47. D-glucose transport via ABC system (GLCabc), EC 3.6.3.17
   ATP [cytosol] + D-glucose [extracellular space] + H2O [cytosol] -> ADP [cytosol] + D-glucose [cytosol] + H+ [cytosol] + phosphate [cytosol]
   Genes: ((ERR1022427.contigs.RAST.CDS.1336 or ERR1022427.contigs.RAST.CDS.1701) and (ERR1022427.contigs.RAST.CDS.1335 or ERR1022427.contigs.RAST.CDS.1700) and (ERR1022427.contigs.RAST.CDS.1334 or ERR1022427.contigs.RAST.CDS.1699)) or ERR1022427.contigs.RAST.CDS.2127

48. D-glucose transport via PEP:Pyr PTS (GLCpts)
   D-glucose [extracellular space] + Phosphoenolpyruvate [cytosol] -> D-Glucose 6-phosphate [cytosol] + Pyruvate [cytosol]
   Genes: unknown genes and (ERR1022427.contigs.RAST.CDS.64 or ERR1022427.contigs.RAST.CDS.138) and unknown gene) or (ERR1022427.contigs.RAST.CDS.1066 and ERR1022427.contigs.RAST.CDS.1066)

49. L-glutamine transport via ABC system (GLNabc), EC 3.6.3.21
   ATP [cytosol] + L-glutamine [extracellular space] + H2O [cytosol] -> ADP [cytosol] + L-glutamine [cytosol] + H+ [cytosol] + phosphate [cytosol]
   Genes: unknown gene and ERR1022427.contigs.RAST.CDS.1070 and ERR1022427.contigs.RAST.CDS.1071

50. L-glutamate transport via ABC system (GLUabc), EC 3.6.3.21
   ATP [cytosol] + L-glutamate [extracellular space] + H2O [cytosol] -> ADP [cytosol] + L-glutamate [cytosol] + H+ [cytosol] + phosphate [cytosol]
   Genes: ERR1022427.contigs.RAST.CDS.2716

51. Glycyl-L-asparagine transport via ABC system (GLYASNabc)
   ATP [cytosol] + Glycyl-L-asparagine [extracellular space] + H2O [cytosol] -> ADP [cytosol] + Glycyl-L-asparagine [cytosol] + H+ [cytosol] + phosphate [cytosol]
   Genes: (ERR1022427.contigs.RAST.CDS.2116 or ERR1022427.contigs.RAST.CDS.3205 or ERR1022427.contigs.RAST.CDS.730 or ERR1022427.contigs.RAST.CDS.2228 or ERR1022427.contigs.RAST.CDS.862) or (ERR1022427.contigs.RAST.CDS.3207 or ERR1022427.contigs.RAST.CDS.860 or ERR1022427.contigs.RAST.CDS.2230 or ERR1022427.contigs.RAST.CDS.732) or (ERR1022427.contigs.RAST.CDS.861 or ERR1022427.contigs.RAST.CDS.3206 or ERR1022427.contigs.RAST.CDS.731 or ERR1022427.contigs.RAST.CDS.2117 or ERR1022427.contigs.RAST.CDS.2229) or (ERR1022427.contigs.RAST.CDS.858 or ERR1022427.contigs.RAST.CDS.2120 or ERR1022427.contigs.RAST.CDS.734 or ERR1022427.contigs.RAST.CDS.2232 or ERR1022427.contigs.RAST.CDS.3204)

52. Glycyl-L-aspartate transport via ABC system (GLYASPabc)
   ATP [cytosol] + Glycyl-L-aspartate [extracellular space] + H2O [cytosol] -> ADP [cytosol] + Glycyl-L-aspartate [cytosol] + H+ [cytosol] + phosphate [cytosol]
   Genes: (ERR1022427.contigs.RAST.CDS.862 or ERR1022427.contigs.RAST.CDS.2228 or ERR1022427.contigs.RAST.CDS.730 or ERR1022427.contigs.RAST.CDS.2116 or ERR1022427.contigs.RAST.CDS.3205) or (ERR1022427.contigs.RAST.CDS.3207 or ERR1022427.contigs.RAST.CDS.2230 or ERR1022427.contigs.RAST.CDS.860 or ERR1022427.contigs.RAST.CDS.732) or (ERR1022427.contigs.RAST.CDS.2117 or ERR1022427.contigs.RAST.CDS.2229 or ERR1022427.contigs.RAST.CDS.861 or ERR1022427.contigs.RAST.CDS.3206 or ERR1022427.contigs.RAST.CDS.731) or (ERR1022427.contigs.RAST.CDS.3204 or ERR1022427.contigs.RAST.CDS.2232 or ERR1022427.contigs.RAST.CDS.734 or ERR1022427.contigs.RAST.CDS.2120 or ERR1022427.contigs.RAST.CDS.858)

53. sn-Glycerol 3-phosphate transport via ABC system (GLYC3Pabc), EC 3.6.3.20
   ATP [cytosol] + Glycerol 3-phosphate [extracellular space] + H2O [cytosol] -> ADP [cytosol] + Glycerol 3-phosphate [cytosol] + H+ [cytosol] + phosphate [cytosol]
   Genes: (ERR1022427.contigs.RAST.CDS.370 or ERR1022427.contigs.RAST.CDS.2072 or ERR1022427.contigs.RAST.CDS.936) or ERR1022427.contigs.RAST.CDS.937 or ERR1022427.contigs.RAST.CDS.938

54. Gly-Cys ABC transporter (GLYCYSabc)
   ATP [cytosol] + Gly-Cys [extracellular space] + H2O [cytosol] -> ADP [cytosol] + Gly-Cys [cytosol] + H+ [cytosol] + phosphate [cytosol]
   Genes: (ERR1022427.contigs.RAST.CDS.730 or ERR1022427.contigs.RAST.CDS.2228 or ERR1022427.contigs.RAST.CDS.3205 or ERR1022427.contigs.RAST.CDS.2116 or ERR1022427.contigs.RAST.CDS.862) or (ERR1022427.contigs.RAST.CDS.860 or ERR1022427.contigs.RAST.CDS.2230 or ERR1022427.contigs.RAST.CDS.732 or ERR1022427.contigs.RAST.CDS.3207) or (ERR1022427.contigs.RAST.CDS.731 or ERR1022427.contigs.RAST.CDS.861 or ERR1022427.contigs.RAST.CDS.3206 or ERR1022427.contigs.RAST.CDS.2117 or ERR1022427.contigs.RAST.CDS.2229) or (ERR1022427.contigs.RAST.CDS.2232 or ERR1022427.contigs.RAST.CDS.3204 or ERR1022427.contigs.RAST.CDS.858 or ERR1022427.contigs.RAST.CDS.734 or ERR1022427.contigs.RAST.CDS.2120)

55. Glycerol Transport via Channel (GLYCt)
   Glycerol [cytosol] <-> Glycerol [extracellular space]
   Genes: ERR1022427.contigs.RAST.CDS.2038

56. Glycyl-L-glutamine transport via ABC system (GLYGLNabc)
   ATP [cytosol] + Glycyl-L-glutamine [extracellular space] + H2O [cytosol] -> ADP [cytosol] + Glycyl-L-glutamine [cytosol] + H+ [cytosol] + phosphate [cytosol]
   Genes: (ERR1022427.contigs.RAST.CDS.862 or ERR1022427.contigs.RAST.CDS.2116 or ERR1022427.contigs.RAST.CDS.3205 or ERR1022427.contigs.RAST.CDS.730 or ERR1022427.contigs.RAST.CDS.2228) or (ERR1022427.contigs.RAST.CDS.3207 or ERR1022427.contigs.RAST.CDS.2230 or ERR1022427.contigs.RAST.CDS.860 or ERR1022427.contigs.RAST.CDS.732) or (ERR1022427.contigs.RAST.CDS.2117 or ERR1022427.contigs.RAST.CDS.2229 or ERR1022427.contigs.RAST.CDS.731 or ERR1022427.contigs.RAST.CDS.3206 or ERR1022427.contigs.RAST.CDS.861) or (ERR1022427.contigs.RAST.CDS.3204 or ERR1022427.contigs.RAST.CDS.2232 or ERR1022427.contigs.RAST.CDS.734 or ERR1022427.contigs.RAST.CDS.2120 or ERR1022427.contigs.RAST.CDS.858)

57. Glycyl-L-glutamate transport via ABC system (GLYGLUabc)
   ATP [cytosol] + Glycyl-L-glutamate [extracellular space] + H2O [cytosol] -> ADP [cytosol] + Glycyl-L-glutamate [cytosol] + H+ [cytosol] + phosphate [cytosol]
   Genes: (ERR1022427.contigs.RAST.CDS.862 or ERR1022427.contigs.RAST.CDS.730 or ERR1022427.contigs.RAST.CDS.2228 or ERR1022427.contigs.RAST.CDS.2116 or ERR1022427.contigs.RAST.CDS.3205) or (ERR1022427.contigs.RAST.CDS.3207 or ERR1022427.contigs.RAST.CDS.732 or ERR1022427.contigs.RAST.CDS.2230 or ERR1022427.contigs.RAST.CDS.860) or (ERR1022427.contigs.RAST.CDS.2229 or ERR1022427.contigs.RAST.CDS.2117 or ERR1022427.contigs.RAST.CDS.731 or ERR1022427.contigs.RAST.CDS.3206 or ERR1022427.contigs.RAST.CDS.861) or (ERR1022427.contigs.RAST.CDS.3204 or ERR1022427.contigs.RAST.CDS.2232 or ERR1022427.contigs.RAST.CDS.858 or ERR1022427.contigs.RAST.CDS.2120 or ERR1022427.contigs.RAST.CDS.734)